Organism: Pseudohongiella spirulinae. Proteins placed by automatic annotation (unreviewed entries).

Sub-pathway: L-serine from 3-phospho-D-glycerate
Step 1 of 3: phosphoglycerate dehydrogenase (EC 1.1.1.95); 2-oxoglutarate reductase (EC 1.1.1.399). Genes: PS2015_95 (A0A0S2K952), PS2015_2182 (A0A0S2KES5)
  (2R)-3-phosphoglycerate + NAD(+) = 3-phosphooxypyruvate + NADH + H(+) [RHEA:12641]
  (R)-2-hydroxyglutarate + NAD(+) = 2-oxoglutarate + NADH + H(+) [RHEA:49612]
Step 2 of 3: phosphoserine transaminase (EC 2.6.1.52). Genes: serC (PS2015_2183, A0A0S2KFT0)
  O-phospho-L-serine + 2-oxoglutarate = 3-phosphooxypyruvate + L-glutamate [RHEA:14329]
  4-(phosphooxy)-L-threonine + 2-oxoglutarate = (R)-3-hydroxy-2-oxo-4-phosphooxybutanoate + L-glutamate [RHEA:16573]
Step 3 of 3: phosphoserine phosphatase (EC 3.1.3.3). Genes: PS2015_965 (A0A0S2KCG8)
  O-phospho-L-serine + H2O = L-serine + phosphate [RHEA:21208]
  O-phospho-D-serine + H2O = D-serine + phosphate [RHEA:24873]

Pathway: L-serine biosynthesis (amino-acid biosynthesis) in Pseudohongiella spirulinae.
